FAD biosynthesis in Skermanella stibiiresistens SB22

Class: Cofactor biosynthesis. Proteins placed by automatic annotation (unreviewed entries).

Sub-pathway: FAD from FMN
Step 1 of 1: FAD synthase (EC 2.7.7.2); riboflavin kinase (EC 2.7.1.26). Genes: N825_30735 (W9H8P0)
  FMN + ATP + H(+) = FAD + diphosphate [RHEA:17237]
  riboflavin + ATP = FMN + ADP + H(+) [RHEA:14357]
